Organism: Durio zibethinus
Source: MapMan bin assignment (PLAZA 5.0)

Enzyme MraY (2):
Duzib192G0778, Duzib235G1544

Enzyme MurG (1):
Duzib205G0828

MapMan bin: Cell cycle organisation > organelle division > plastid division > peptidoglycan system > GlcNAc:UDP-N-acetylmuramic acid pentapeptide-PP-undecaprenol formation
Identifier: 13.6.1.8.3
Parent bin: Cell cycle organisation > organelle division > plastid division > peptidoglycan system
Child terms with annotated genes: Cell cycle organisation > organelle division > plastid division > peptidoglycan system > GlcNAc:UDP-N-acetylmuramic acid pentapeptide-PP-undecaprenol formation > enzyme MraY (2); Cell cycle organisation > organelle division > plastid division > peptidoglycan system > GlcNAc:UDP-N-acetylmuramic acid pentapeptide-PP-undecaprenol formation > enzyme MurG (1)
